# Naaladl2
Organism: Mus musculus (translated from human by orthology)
Evidence: text mining, prediction, high-throughput screens or automatic expansion of pathway diagrams; not curated as such by hand
Identifier: A0A0N4SUJ3

Text-mined or predicted regulation:
1. Ar (Androgen receptor) regulates transcription of Naaladl2 [HTRIdb, ReMap, DoRothEA confidence D; PMID 20610535]
2. Transcription factors without a cited paper, each regulates transcription of Naaladl2: Ahr, Arnt, Atf3, Cdx2, Fosl1, Fosl2, Foxa2, Foxm1, Foxp1, Grhl2, Hif1a, Hnf1b, Hoxb13, Ncoa2, Ncoa3, Nfic, Nme2, Nr1h2, Nr1h3, Nr5a2, Onecut1, Pax8, Satb1, Smad3, Tcf7l2, Tp73, Zfp217, Znf750 [ReMap, DoRothEA confidence D]; Cebpa, Fos, Gata2, Sox2, Tfap2c [PAZAR, ReMap, DoRothEA confidence B]; Cebpb, Nfatc1 [JASPAR, ReMap, DoRothEA confidence C]; Ctcf, E2f1, Ets1, Hnf4a, Runx1, Stat1, Tal1 [PAZAR, DoRothEA confidence D]; Esr1 [ARACNe-GTEx, PAZAR, ReMap, DoRothEA confidence B]; Esrra, Pgr, Tcf4 [ARACNe-GTEx, ReMap, DoRothEA confidence C]; Foxa1, Gata3 [ENCODE-proximal, PAZAR, ReMap, DoRothEA confidence B]; Prdm14 [HOCOMOCO, PAZAR, DoRothEA confidence C]; Sox9 [HOCOMOCO, ReMap, DoRothEA confidence C]